Organism: Aquibacillus halophilus. Proteins placed by automatic annotation (unreviewed entries).

Sub-pathway: D-glyceraldehyde 3-phosphate and glycerone phosphate from D-tagatose 6-phosphate
Step 1 of 2: tagatose-6-phosphate kinase (EC 2.7.1.144). Genes: pfkB (GH741_05070, A0A6A8DBY7)
  D-tagatofuranose 6-phosphate + ATP = D-tagatofuranose 1,6-bisphosphate + ADP + H(+) [RHEA:12420]

Pathway: D-tagatose 6-phosphate degradation (carbohydrate metabolism) in Aquibacillus halophilus.
